Organism: Rubinisphaera brasiliensis DSM 5305, genome GCF_000165715.2 (Planctomycetota); 9 of 11 orthologous groups of one pathway present.

- IlvB, Acetolactate synthase large subunit (COG0028; EC 2.2.1.6): PLABR_RS11770 (WP_013628666.1, 594 aa)
- IlvH, Acetolactate synthase small subunit (COG0440; EC 2.2.1.6): PLABR_RS17550 (WP_013629805.1, 178 aa)
- IlvC, Ketol-acid reductoisomerase (COG0059; EC 1.1.1.86): PLABR_RS17555 (WP_013629806.1, 334 aa)
- IlvD, Dihydroxyacid dehydratase (COG0129; EC 4.2.1.9): PLABR_RS00095 (WP_013626395.1, 566 aa), PLABR_RS17585 (WP_013629812.1, 560 aa)
- LeuA, Isopropylmalate synthase (COG0119; EC 2.3.3.13): PLABR_RS02395 (WP_013626842.1, 512 aa), PLABR_RS13705 (WP_013629043.1, 525 aa)
- LeuC, 3-isopropylmalate dehydratase large subunit (COG0065; EC 4.2.1.33): PLABR_RS23970 (WP_013631046.1, 473 aa)
- LeuD, 3-isopropylmalate dehydratase small subunit (COG0066; EC 4.2.1.33): PLABR_RS23965 (WP_013631045.1, 197 aa)
- IlvE, Branched-chain amino acid aminotransferase (COG0115; EC 2.6.1.42): PLABR_RS10760 (WP_013628464.1, 292 aa), PLABR_RS17685 (WP_013629832.1, 307 aa)
- AspB, Alanine aminotransferase (COG0436; EC 2.6.1.2): PLABR_RS04555 (WP_013627262.1, 415 aa), PLABR_RS10070 (WP_013628333.1, 410 aa), PLABR_RS11865 (WP_013628687.1, 369 aa), PLABR_RS19840 (WP_013630250.1, 396 aa)
Not found in this genome: IlvA (COG1171), TyrB (COG1448)

Pathway or system: Isoleucine, leucine, valine biosynthesis.
